Menaquinone biosynthesis in Fictibacillus arsenicus

Class: Quinol/quinone metabolism. Proteins placed by automatic annotation (unreviewed entries).

Sub-pathway: menaquinol from 1,4-dihydroxy-2-naphthoate
Step 1 of 2: 1,4-dihydroxy-2-naphthoate polyprenyltransferase (EC 2.5.1.74). Genes: menA (ABE41_013425, A0A1B1Z6B5)
  an all-trans-polyprenyl diphosphate + 1,4-dihydroxy-2-naphthoate + H(+) = a 2-demethylmenaquinol + CO2 + diphosphate [RHEA:26478]
Step 2 of 2: demethylmenaquinone methyltransferase (EC 2.1.1.163). Genes: menG (ABE41_011855, A0A1B1Z5F1)
  a 2-demethylmenaquinol + S-adenosyl-L-methionine = a menaquinol + S-adenosyl-L-homocysteine + H(+) [RHEA:42640]

Not placed at a step:
Member: o-succinylbenzoate synthase (EC 4.2.1.113). Genes: menC (ABE41_018325, A0A1B1Z953)
  (1R,6R)-6-hydroxy-2-succinyl-cyclohexa-2,4-diene-1-carboxylate = 2-succinylbenzoate + H2O [RHEA:10196]
Member: futalosine hydrolase (EC 3.2.2.26). Genes: mqnB (ABE41_001800, A0A1B1Z005)
  futalosine + H2O = dehypoxanthine futalosine + hypoxanthine [RHEA:25904]
Member: aminodeoxyfutalosine synthase (EC 2.5.1.120). Genes: mqnE (ABE41_015470, A0A1B1Z7F9)
  3-[(1-carboxyvinyl)-oxy]benzoate + S-adenosyl-L-methionine + H2O = 6-amino-6-deoxyfutalosine + hydrogencarbonate + L-methionine + H(+) [RHEA:33075]
Member: cyclic dehypoxanthinyl futalosine synthase (EC 1.21.98.1). Genes: mqnC (ABE41_014225, A0A1B1Z6X1)
  dehypoxanthine futalosine + S-adenosyl-L-methionine = cyclic dehypoxanthinylfutalosinate + 5'-deoxyadenosine + L-methionine + H(+) [RHEA:33083]
Member: 5,8-dihydroxy-2-naphthoate synthase (EC 4.1.99.29). Genes: mqnD (ABE41_001805, A0A1B1YZX6)
  cyclic dehypoxanthinylfutalosinate = 1,4-dihydroxy-6-naphthoate + dihydroxyacetone [RHEA:33087]
Member: chorismate dehydratase (EC 4.2.1.151). Genes: mqnA (ABE41_011840, A0A1B1Z5I4)
  chorismate = 3-[(1-carboxyvinyl)-oxy]benzoate + H2O [RHEA:40051]
